Urea cycle in Cutibacterium acnes PA 30 2 L1
Subsystem of AGORA2 Cutibacterium acnes PA 30 2 L1, a genome-scale metabolic model of Cutibacterium acnes PA 30 2 L1, version 2.01. It holds 6 reactions and 3 genes.

1. N-acetylglutamate synthase (ACGS), EC 2.3.1.1
   Acetyl-CoA + L-glutamate → N-acetyl-L-glutamate(2-) + Coenzyme A + proton  (cytosol)
   Genes: Cutibacterium_acnes_PA_30_2_L1__.RAST.CDS.1421
   MetaNetX MNXR30582

2. N-acetyl-g-glutamyl-phosphate reductase (AGPR), EC 1.2.1.38
   2-acetamido-5-oxopentanoate + Nicotinamide adenine dinucleotide phosphate + hydrogenphosphate ⇌ N-acetyl-L-gamma-glutamyl phosphate(3-) + proton + Nicotinamide adenine dinucleotide phosphate - reduced  (cytosol)
   Genes: Cutibacterium_acnes_PA_30_2_L1__.RAST.CDS.1422
   MetaNetX MNXR571

3. L-Glutamate 5-Semialdehyde Dehydratase (Spontaneous) (G5SADs)
   L-Glutamate 5-semialdehyde → 1-Pyrroline-5-carboxylate + Water + proton  (cytosol)
   Rhea 28237; KEGG R03314; MetaNetX MNXR99897

4. ornithine carbamoyltransferase (OCBT), EC 2.1.3.3
   Carbamoyl phosphate + Ornithine ⇌ L-citrulline + proton + hydrogenphosphate  (cytosol)
   Genes: Cutibacterium_acnes_PA_30_2_L1__.RAST.CDS.630
   MetaNetX MNXR51003

5. Ornithine Decarboxylase (ORNDC), EC 4.1.1.17
   proton + Ornithine → Carbon dioxide + Putrescine  (cytosol)
   Rhea 22967; KEGG R00670; MetaNetX MNXR102209

6. Spermidine Synthase (SPMS), EC 2.5.1.16
   S-Adenosylmethioninamine + Putrescine → 5-Methylthioadenosine + proton + Spermidine  (cytosol)
   KEGG R01920; MetaNetX MNXR95860